AMP biosynthesis via salvage pathway in Neisseria animalis

Class: Purine metabolism. Proteins placed by automatic annotation (unreviewed entries).

Sub-pathway: AMP from ADP
Step 1 of 1: adenylate kinase (EC 2.7.4.3). Genes: adk (D0T90_08310, A0A5P3MSP7)
  AMP + ATP = 2 ADP [RHEA:12973]

Sub-pathway: AMP from adenine
Step 1 of 1: adenine phosphoribosyltransferase (EC 2.4.2.7). Genes: apt (D0T90_01135, A0A5P3MP32)
  AMP + diphosphate = 5-phospho-alpha-D-ribose 1-diphosphate + adenine [RHEA:16609]
